# Solute transport > carrier-mediated transport > APC superfamily > APC family > amino acid transporter (LAT)

Organism: Lupinus albus
Source: MapMan bin assignment (PLAZA 5.0)

Genes assigned to this bin (7):
- Lalb_Chr05g0229411
- Lalb_Chr04g0253031
- Lalb_Chr17g0344301
- Lalb_Chr08g0237731
- Lalb_Chr16g0380721
- Lalb_Chr16g0376271
- Lalb_Chr13g0295001

Identifier: 24.2.3.5.1
Parent bin: Solute transport > carrier-mediated transport > APC superfamily > APC family
